phytyl diphosphate biosynthesis in Dietzia massiliensis
Subsystem of 2697499.4 (emmamglass/ProbioticsAndWomensHealth), a genome-scale metabolic model of Dietzia massiliensis. It holds 3 reactions and 1 gene.
The model file names no subsystems; reactions are grouped by the subsystem or pathway that their identifiers have in BiGG, VMH, KEGG or MetaCyc, so a group may be only a fragment of its pathway.
Gene identifiers with a prefix, such as tsy:THSYN_31555, appear to be sequence matches in KEGG and can belong to other species.

1. RXN-7658, EC 1.3.1.-
   NADPH + H+ + Geranylgeranyl diphosphate <-> Dihydrogeranylgeranyl diphosphate + NADP  (cytosol)
   Genes: tsy:THSYN_31555

2. RXN-7659, EC 1.3.1.-
   NADPH + H+ + Dihydrogeranylgeranyl diphosphate <-> NADP + Tetrahydrogeranylgeranyl diphosphate  (cytosol)
   Genes: tsy:THSYN_31555

3. RXN-7660, EC 1.3.1.-
   Tetrahydrogeranylgeranyl diphosphate + NADPH + H+ <-> NADP + Phytyl diphosphate  (cytosol)
   Genes: tsy:THSYN_31555